Pathway: acetylcholine signaling pathway via muscarinic acetylcholine receptor
Species: Sus scrofa
Database: Rat Genome Database Pathway Ontology annotations
Description: Acetylcholine signaling via the metabotropic muscarinic receptors exerts important roles in the central and peripheral nervous system, the autonomic nervous system and also in non-neuronal cells. The five G protein-coupled receptors can be classified according to the G proteins they engage. Receptors M1, M3 and M5 predominantly couple to Galphaq whereas receptors M2 and M4 predominantly couple to Galphai-mediated pathways. The signaling effects can be either excitatory or inhibitory.
Identifier: PW:0000843
Parent terms: is a acetylcholine signaling pathway
Child terms with annotated genes: acetylcholine signaling pathway via muscarinic acetylcholine receptors engaging G alphaq protein family (6); acetylcholine signaling pathway via muscarinic acetylcholine receptors engaging G alphai protein family (4)
Evidence codes: ISO sequence orthology

Genes annotated directly (9):
- SLC18A3 (solute carrier family 18 member A3): ISO PMID:23677775
- RGS4 (regulator of G protein signaling 4): ISO PMID:22685433
- CHAT (choline O-acetyltransferase): ISO PMID:23677775
- ACHE (acetylcholinesterase): ISO PMID:17786266
- SLC5A7 (solute carrier family 5 member 7): ISO PMID:23677775
- RGS2 (regulator of G protein signaling 2): ISO PMID:22685433
- GRK2 (G protein-coupled receptor kinase 2): ISO PMID:23759942
- RGS6 (regulator of G protein signaling 6): ISO PMID:22685433
- GRK5 (G protein-coupled receptor kinase 5): ISO PMID:19478075

Further genes annotated to more specific terms (10):
GNAI1 CHRM3 CHRM1 GNAQ CHRM4 CHRM5 GNA14 GNAI2 CHRM2 GNA11
